Protein lipoylation via exogenous pathway in Virgibacillus chiguensis

Class: Protein modification. Proteins placed by automatic annotation (unreviewed entries).

Sub-pathway: protein N(6)-(lipoyl)lysine from lipoate
Step 1 of 2: lipoate--protein ligase (EC 6.3.1.20). Genes: SAMN05421807_103222 (A0A1M5PUV0)
  L-lysyl-[lipoyl-carrier protein] + (R)-lipoate + ATP = N(6)-[(R)-lipoyl]-L-lysyl-[lipoyl-carrier protein] + AMP + diphosphate + H(+) [RHEA:49288]
